Thiamine diphosphate biosynthesis in Thiosulfativibrio zosterae

Class: Cofactor biosynthesis. Proteins placed by automatic annotation (unreviewed entries).

Sub-pathway: thiamine diphosphate from thiamine phosphate
Step 1 of 1: thiamine-phosphate kinase (EC 2.7.4.16). Genes: thiL (THMIRHAT_10280, A0A6F8PMF1)
  thiamine phosphate + ATP = thiamine diphosphate + ADP [RHEA:15913]
